One subsystem of EMBL GEMs Roseovarius nubinhibens ISM, a genome-scale metabolic model of Roseovarius nubinhibens ISM: 66 reactions and 62 genes.
The model file names no subsystems; reactions are grouped by the subsystem or pathway that their identifiers have in BiGG, VMH, KEGG or MetaCyc, so a group may be only a fragment of its pathway.

- H2O + 2-Hydroxyhepta-2-4-dienedioate → 2,4-Dihydroxyhept-2-enedioate in the cytosol. 2hh24dd hydratase, no gene assigned.
- 2,4-Dihydroxyhept-2-enedioate → Pyruvate + Succinic semialdehyde in the cytosol. 2,4-dihydroxyhept-2-ene-1,7-dioic acid aldolase (EC 4.1.2.52), encoded by WP_009813701.1.
- Methylisocitrate ⇌ Pyruvate + Succinate in the cytosol. Methylisocitrate lyase (EC 4.1.3.30), encoded by WP_009814389.1.
- D-Ribulose 5-phosphate ⇌ D-Arabinose 5-phosphate in the cytosol. Arabinose-5-phosphate isomerase (EC 5.3.1.13), encoded by WP_009813440.1.
- N-Acetylneuraminate → N-Acetyl-D-mannosamine + Pyruvate in the cytosol. N-Acetylneuraminate lyase (EC 4.1.3.3), encoded by WP_009812764.1.
- D-Glyceraldehyde + H+ + NADH ⇌ Glycerol + NAD+ in the cytosol. Alcohol dehydrogenase (glycerol) (EC 1.1.1.72), encoded by WP_009812489.1 or WP_009814292.1.
- ATP + Glycerol → ADP + Glycerol 3-phosphate + H+ in the cytosol. Glycerol kinase (EC 2.7.1.30), encoded by WP_009813148.1.
- NAD+ + Butanol ⇌ Butanal + H+ + NADH in the cytosol. Alcohol dehydrogenase (butanol) (EC 1.1.1, 1.1.1.-), encoded by WP_009814292.1 or WP_040618398.1.
- Butanal + H2O + NAD+ → Butyrate (n-C4:0) + 2 H+ + NADH in the cytosol. Aldehyde dehydrogenase (butanal, NAD), encoded by WP_009812803.1.
- H2O + NADP+ + Propanal → 2 H+ + NADPH + Propionate (n-C3:0) in the cytosol. Aldehyde dehydrogenase (propanal, NADP), encoded by WP_009812159.1.
- ATP + CoA + Propionate (n-C3:0) → ADP + Phosphate + Propanoyl-CoA in the cytosol. Acetate-CoA ligase (ADP-forming) (EC 6.2.1.13), encoded by WP_009812279.1.
- H2O + Oxaloacetate + Propanoyl-CoA → 2-Methylcitrate + CoA + H+ in the cytosol. 2-methylcitrate synthase (EC 2.3.3.5), no gene assigned.
- 2-Methylcitrate → Cis-2-Methylaconitate + H2O in the cytosol. 2-methylcitrate dehydratase (EC 4.2.1.79), no gene assigned.
- Cis-2-Methylaconitate + H2O ⇌ Methylisocitrate in the cytosol. 2-methylisocitrate dehydratase (EC 4.2.1.99), encoded by WP_009814276.1.
- 2-Oxobutanoate + CoA + Ferredoxin (oxidized form 4:2) ⇌ CO2 + H+ + Propanoyl-CoA + Ferredoxin (reduced form 4:2) in the cytosol. Pyruvate synthase, no gene assigned.
- (S)-3-Methyl-2-oxopentanoate + CoA + Ferredoxin (oxidized form 4:2) ⇌ CO2 + H+ + 2-Methylbutanoyl-CoA + Ferredoxin (reduced form 4:2) in the cytosol. 3-methyl-2-oxopentanoate dehydrogenase (ferredoxin), no gene assigned.
- Phosphate + Propanoyl-CoA → CoA + Propanoyl phosphate in the cytosol. Phosphate acetyltransferase (EC 2.3.1.8), encoded by WP_009814148.1.
- ADP + Propanoyl phosphate ⇌ ATP + Propionate (n-C3:0) in the cytosol. Propionate kinase (EC 2.7.2.15), no gene assigned.
- Allantoate + 2 H+ + 2 H2O → CO2 + 2 Ammonium + (-)-Ureidoglycolate in the cytosol. Allantoate amidohydrolase (EC 3.5.3.9), no gene assigned.
- D Arabinose ⇌ D-Ribulose in the cytosol. L-fucose isomerase (EC 5.3.1.3), encoded by WP_009813360.1.
- H2O + Cyclic diguanosine monophosphate → H+ + 5-Phosphoguanylyl(3->5)guanosine in the cytosol. 3,5-cyclic-nucleotide phosphodiesterase, encoded by WP_009813161.1 or WP_009815334.1 or WP_040618085.1 or WP_040618121.1.
- Cytidine + H2O → Cytosine + D-Ribose in the cytosol. Cytidine hydrolase (EC 3.2.2.8), encoded by WP_009815099.1.
- ATP + D-Ribose → ADP + H+ + Alpha-D-Ribose 5-phosphate in the cytosol. Ribokinase (EC 2.7.1.15), encoded by WP_009813358.1.
- ATP + Deoxyribose → 2-Deoxy-D-ribose 5-phosphate + ADP + H+ in the cytosol. Deoxyribokinase (EC 2.7.1.15), encoded by WP_009813358.1.
- 2-Deoxy-D-ribose 5-phosphate → Acetaldehyde + Glyceraldehyde 3-phosphate in the cytosol. Deoxyribose-phosphate aldolase (EC 4.1.2.4), no gene assigned.
- Acetaldehyde + H2O + NAD+ → Acetate + 2 H+ + NADH in the cytosol. Aldehyde dehydrogenase (acetaldehyde, NAD) (EC 1.2.1.5), encoded by WP_009812159.1 or WP_009812803.1 or WP_009815421.1 or WP_040618064.1 or WP_040618239.1 or WP_040618537.1.
- Acetaldehyde + H2O + NADP+ → Acetate + 2 H+ + NADPH in the cytosol. Aldehyde dehydrogenase (acetaldehyde, NADP) (EC 1.2.1.5), encoded by WP_009812159.1.
- D-tartrate → H2O + Oxaloacetate in the cytosol. D(-)-tartrate dehydratase (EC 4.2.1.81), encoded by WP_009814696.1.
- Formyl-CoA + Oxalate ⇌ Formate + Oxalyl-CoA in the cytosol. Formyl-CoA Transferase (EC 2.8.3.16), encoded by WP_009813484.1.
- Glycerol 2-phosphate + H2O → Glycerol + Phosphate in the cytosol. Glycerol-2-phosphate phosphatase (EC 3.1.3.19), encoded by WP_009813691.1.
- D-Glucarate → 5-Dehydro-4-deoxy-D-glucarate + H2O in the cytosol. Glucarate dehydratase (EC 4.2.1.40), encoded by WP_009814823.1.
- 5-Dehydro-4-deoxy-D-glucarate → 2-Hydroxy-3-oxopropanoate + Pyruvate in the cytosol. 5-dehydro-4-deoxyglucarate aldolase (EC 4.1.2.20), encoded by WP_009813701.1.
- Hydroxypyruvate ⇌ 2-Hydroxy-3-oxopropanoate in the cytosol. Hydroxypyruvate isomerase (EC 5.3.1.22), encoded by WP_009813836.1.
- 2-Hydroxy-3-oxopropanoate + H+ + NADH ⇌ (R)-Glycerate + NAD+ in the cytosol. Tartronate semialdehyde reductase (EC 1.1.1.60), encoded by WP_009812802.1 or WP_009814597.1 or WP_009815325.1.
- ATP + D-Fructose → ADP + D-Fructose 6-phosphate + H+ in the cytosol. Hexokinase (D-fructose:ATP) (EC 2.7.1.4), encoded by WP_009814053.1.
- H+ + Hydroxypyruvate + NADH → (R)-Glycerate + NAD+ in the cytosol. Hydroxypyruvate reductase (NADH) (EC 1.1.1.81), encoded by WP_009812580.1 or WP_009814115.1 or WP_009814235.1 or WP_009814900.1.
- H+ + Hydroxypyruvate + NADPH → (R)-Glycerate + NADP+ in the cytosol. Hydroxypyruvate reductase (NADPH) (EC 1.1.1.81), encoded by WP_009812580.1 or WP_009814235.1.
- Myo-Inositol + NADP+ ⇌ H+ + NADPH + 2-Inosose in the cytosol. Ketoinositol reductase, no gene assigned.
- Succinyl-CoA → (S)-Methylmalonyl-CoA in the cytosol. Methylmalonyl-CoA mutase, encoded by WP_009815369.1.
- H+ + (S)-Methylmalonyl-CoA → CO2 + Propanoyl-CoA in the cytosol. Methylmalonyl-CoA decarboxylase (EC 4.1.1.9), no gene assigned.
- (R)-Methylmalonyl-CoA ⇌ (S)-Methylmalonyl-CoA in the cytosol. Methylmalonyl-CoA epimerase (EC 5.1.99.1), encoded by WP_009814314.1 or WP_009814476.1.
- Succinyl-CoA → (R)-Methylmalonyl-CoA in the cytosol. Methylmalonyl-CoA mutase (EC 5.4.99.2), encoded by WP_009815369.1.
- ATP + CoA + Phenylacetic acid → AMP + Phenylacetyl-CoA + Diphosphate in the cytosol. Phenylacetate-CoA ligase (EC 6.2.1.30), encoded by WP_009813199.1.
- H+ + NADPH + O2 + Phenylacetyl-CoA → H2O + NADP+ + Ring 1,2-epoxyphenylacetyl-CoA in the cytosol. Ring 1,2-phenylacetyl-CoA epoxidase (NADPH), no gene assigned.
- Ring 1,2-epoxyphenylacetyl-CoA ⇌ 2-oxepin-2(3H)-ylideneacetyl-CoA in the cytosol. Ring 1,2-epoxyphenylacetyl-CoA isomerase (oxepin-CoA forming), encoded by WP_009814958.1.
- 2-oxepin-2(3H)-ylideneacetyl-CoA + 2 H2O + NADP+ → 3-oxo-5,6-dehydrosuberyl-CoA + 2 H+ + NADPH in the cytosol. Oxepin-CoA hydrolase/ 3-oxo-5,6-dehydrosuberyl-CoA semialdehyde dehydrogenase (NADP+), no gene assigned.
- 3-oxo-5,6-dehydrosuberyl-CoA + CoA → 2,3-dehydroadipyl-CoA + Acetyl-CoA in the cytosol. 3-oxo-5,6-dehydrosuberyl-CoA thiolase (EC 2.3.1.223), encoded by WP_009812840.1 and WP_009814958.1.
- 2,3-dehydroadipyl-CoA + H2O ⇌ (3S)-3-Hydroxyadipyl-CoA in the cytosol. 2,3-dehydroadipyl-CoA hydratase (EC 4.2.1.17), encoded by WP_009814241.1 or WP_009815273.1 or WP_083780871.1.
- (3S)-3-Hydroxyadipyl-CoA + NAD+ ⇌ H+ + NADH + 3-Oxoadipyl-CoA in the cytosol. 3-hydroxyadipyl-CoA dehydrogenase (NAD+) (EC 1.1.1.35), no gene assigned.
- 2-Phosphoglycolate + H2O → Glycolate + Phosphate in the cytosol. Phosphoglycolate phosphatase (EC 3.1.3.18), encoded by WP_009813091.1 or WP_009814850.1.
- Glycolate + Ubiquinone-8 → Glyoxylate + Ubiquinol-8 in the cytosol. Glycolate oxidase, encoded by WP_009813826.1 and WP_009813827.1 and WP_009813828.1.
- Glycolate + Menaquinone 8 → Glyoxylate + Menaquinol 8 in the cytosol. Glycolate oxidase, encoded by WP_009813826.1 and WP_009813827.1 and WP_009813828.1.
- 2-Demethylmenaquinone 8 + Glycolate → 2-Demethylmenaquinol 8 + Glyoxylate in the cytosol. Glycolate oxidase, encoded by WP_009813826.1 and WP_009813827.1 and WP_009813828.1.
- D-Glucose 1-phosphate ⇌ D-Glucose 6-phosphate in the cytosol. Phosphoglucomutase (EC 5.4.2.5), encoded by WP_009812505.1.
- D-Mannose 1-phosphate ⇌ D-Mannose 6-phosphate in the cytosol. Phosphomannomutase (EC 5.4.2.8), encoded by WP_009812589.1.
- L-Rhamnose ⇌ L-Rhamnulose in the cytosol. L-rhamnose isomerase (EC 5.3.1.14), no gene assigned.
- ATP + L-Rhamnulose → ADP + H+ + L-Rhamnulose 1-phosphate in the cytosol. Rhamnulokinase (EC 2.7.1.5), no gene assigned.
- L-Rhamnulose 1-phosphate ⇌ Dihydroxyacetone phosphate + L-Lactaldehyde in the cytosol. Rhamnulose-1-phosphate aldolase (EC 4.1.2.19), encoded by WP_009814840.1.
- H2O + L-Lactaldehyde + NAD+ → 2 H+ + L-Lactate + NADH in the cytosol. Lactaldehyde dehydrogenase (EC 1.2.1.22), encoded by WP_009812159.1 or WP_009812489.1 or WP_009812803.1 or WP_009815421.1 or WP_040618398.1.
- L-tartrate → H2O + Oxaloacetate in the cytosol. L(+)-tartrate dehydratase (EC 4.2.1.32), encoded by WP_009814475.1 and WP_009814477.1.
- UDPglucose ⇌ UDPgalactose in the cytosol. UDPglucose 4-epimerase (EC 5.1.3.2), encoded by WP_009812705.1 or WP_040617922.1.
- H2O + Uridine → D-Ribose + Uracil in the cytosol. Uridine hydrolase (EC 3.2.2.3), encoded by WP_009815099.1.
- Gamma-glutamyl-gamma-butyraldehyde + H2O + NADP+ ⇌ Gamma-glutamyl-gamma aminobutyric acid + 2 H+ + NADPH in the cytosol. Gamma-glutamyl-gamma aminobutyric acid dehydrogenase (EC 1.2.1.-), encoded by WP_009815421.1.
- Gamma-glutamyl-gamma aminobutyric acid + H2O → 4-Aminobutanoate + L-Glutamate in the cytosol. Gamma-glutamyl-gamma-aminobutyric acid hydrolase (EC 3.5.1.94), encoded by WP_040618201.1.
- ATP + L-Glutamate + Putrescine → ADP + Gamma-glutamyl-putrescine + H+ + Phosphate in the cytosol. Gamma glutamyl putrescine synthase (EC 6.3.1.11), encoded by WP_009812120.1 or WP_009812122.1.
- Gamma-glutamyl-putrescine + H2O + O2 → Gamma-glutamyl-gamma-butyraldehyde + Hydrogen peroxide + Ammonium in the cytosol. Gamma glutamyl putrescine oxidase, encoded by WP_009812123.1.

Genes: WP_009813440.1, WP_009812279.1, WP_009812764.1, WP_009812489.1, WP_009814292.1, WP_040618398.1, WP_009812159.1, WP_009812803.1, WP_009815421.1, WP_040618064.1, WP_040618239.1, WP_040618537.1, WP_009813360.1, WP_009813161.1, WP_009815334.1, WP_040618085.1, WP_040618121.1, WP_009815099.1, WP_009814241.1, WP_009815273.1, WP_083780871.1, WP_009813701.1, WP_009813358.1, WP_009814696.1, WP_009813484.1, WP_009813691.1, WP_040618201.1, WP_009812123.1, WP_009812120.1, WP_009812122.1, WP_009814823.1, WP_009813826.1, WP_009813827.1, WP_009813828.1, WP_009813148.1, WP_009814053.1, WP_009813836.1, WP_009812580.1, WP_009814115.1, WP_009814235.1, WP_009814900.1, WP_009814389.1, WP_009814276.1, WP_009814314.1, WP_009814476.1, WP_009815369.1, WP_009812840.1, WP_009814958.1, WP_009813199.1, WP_009813091.1, WP_009814850.1, WP_009812505.1, WP_009812589.1, WP_009814148.1, WP_009814840.1, WP_009814475.1, WP_009814477.1, WP_009812802.1, WP_009814597.1, WP_009815325.1, WP_009812705.1, WP_040617922.1

Subsystem: Alternate Carbon Metabolism